cholesterol degradation to androstenedione I (cholesterol oxidase) in Cladosiphon okamuranus
Subsystem of cokagem C.okamuranus carotenoid curated, a genome-scale metabolic model of Cladosiphon okamuranus. It holds 3 reactions and 14 genes.

1. steroid delta-isomerase (RXN-12694)
   cholest-5-en-3-one -> cholest-4-en-3-one  (cytosol)
   Genes: g8228.t1

2. 3-hydroxyacyl-CoA dehydrogenase (RXN-12705)
   24-hydroxy-3-oxocholest-4-en-26-oyl-CoA + NAD+ -> NADH + 3,24-dioxocholest-4-en-26-oyl-CoA + H+  (cytosol)
   Genes: (g3371.t1) or (g12553.t1) or (g3527.t1) or (g7899.t1) or (g17267.t1) or (g14423.t1) or (g10833.t1) or (g10495.t1) or (g10495.t2) or (g3370.t1)

3. 3-oxoacyl CoA thiolase (RXN-12710)
   3,22-dioxochol-4-en-24-oyl-CoA + coenzyme A -> 3-oxo-4-pregnene-20-carboxyl-CoA + acetyl-CoA  (cytosol)
   Genes: (g17267.t1) or (g14099.t1) or (g13201.t1) or (g7984.t1)